Regulon: LOC106336744 targets
Species: Brassica oleracea
Database: PlantRegMap

Genes with the motif in their promoter (942):
LOC106336005, LOC106328708, LOC106295391, LOC106308369, LOC106316056, LOC106297757, LOC106327243, LOC106334687, LOC106292957, LOC106327194, LOC106341488, LOC106333529, LOC106343557, LOC106297810, LOC106324458, LOC106294635, LOC106329031, LOC106343773, LOC106310167, LOC106331070, LOC106300029, LOC106326329, LOC106330655, TRNAG-CCC, LOC106297924,
LOC106311739, LOC106309277, LOC106341267, LOC106322605, LOC106321464, LOC106300987, LOC106328307, LOC106293248, LOC106336081, LOC106308060, LOC106316364, LOC106320114, LOC106310412, LOC106321102, LOC106305319, LOC106304487, LOC106333166, LOC106317923, LOC106337535, LOC106295525, LOC106296415, LOC106296754, LOC106323755, LOC106308266, LOC106295754,
LOC106319467, LOC106326842, TRNAA-UGC, LOC106322462, LOC106336816, LOC106324915, LOC106327692, LOC106340532, LOC106315870, LOC106317800, LOC106322749, LOC106318586, LOC106298798, LOC106328592, LOC106295907, LOC106307381, LOC106295002, LOC106297136, LOC106305481, LOC106312418, LOC106337808, LOC106333372, LOC106326013, LOC106330138, LOC106306999,
LOC106334881, LOC106313737, LOC106315499, LOC106331964, LOC106319573, LOC106326233, LOC106323624, LOC106332744, LOC106321260, LOC106297811, LOC106322358, LOC106302037, LOC106326662, LOC106333657, LOC106334059, LOC106310422, LOC106299256, LOC106315975, LOC106315562, LOC106331069, LOC106308741, LOC106339983, LOC106304896, LOC106319076, LOC106303233,
LOC106315692, LOC106322510, LOC106296452, LOC106293456, LOC106340574, LOC106344849, LOC106316178, LOC106309397, TRNAN-GUU, LOC106320663, LOC106293693, LOC106317900, LOC106306304, LOC106314368, LOC106340990, LOC106334376, LOC106308101, LOC106293051, LOC106343519, LOC106332700, LOC106327271, LOC106298837, LOC106344976, LOC106341434, LOC106303731,
LOC106328752, LOC106297207, LOC106340857, LOC106310310, LOC106318505, LOC106311029, LOC106311945, LOC106300926, LOC106320012, LOC106337737, LOC106324882, LOC106308972, LOC106308634, LOC106338813, LOC106303330, LOC106297083, LOC106306047, LOC106308697, LOC106304961, LOC106312086, LOC106342226, LOC106318748, LOC106324057, LOC106313992, LOC106341451,
LOC106314652, LOC106296453, LOC106302904, LOC106299858, LOC106324371, LOC106320967, LOC106305973, LOC106317387, LOC106301681, LOC106333147, LOC106344977, LOC106341670, LOC106338093, LOC106308571, LOC106340706, LOC106312675, LOC106294637, LOC106335426, LOC106322928, LOC106297463, LOC106324375, LOC106314405, LOC106303399, LOC106345011, LOC106297127,
LOC106313139, LOC106342893, LOC106336261, LOC106334509, LOC106298554, LOC106308768, LOC106339258, LOC106325883, LOC106297372, LOC106322071, LOC106292763, LOC106297371, LOC106311385, LOC106344147, LOC106324045, LOC106330347, LOC106298544, LOC106317825, LOC106337927, LOC106304915, LOC106303503, LOC106333733, LOC106304524, LOC106332740, LOC106334190,
LOC106293858, LOC106307777, LOC106321328, LOC106305559, LOC106343912, LOC106315389, LOC106304989, LOC106312258, LOC106338541, LOC106303486, LOC106308570, LOC106296844, LOC106343884, LOC106336172, LOC106333523, LOC106322151, LOC106303398, LOC106324418, LOC106311629, LOC106294672, LOC106302554, LOC106334874, LOC106294708, LOC106316139, LOC106314390,
LOC106307510, LOC106293949, LOC106321115, LOC106337030, LOC106310017, LOC106297425, LOC106306416, LOC106337178, LOC106317973, LOC106328198, LOC106293831, LOC106297549, LOC106339961, LOC106312058, LOC106343104, LOC106319142, LOC106313308, LOC106343938, LOC106309474, LOC106300653, LOC106320873, LOC106324521, LOC106317820, LOC106311719, LOC106307762,
LOC106344595, LOC106296261, LOC106309593, TRNAL-UAA, LOC106342443, LOC106328259, LOC106312628, LOC106324917, LOC106307317, LOC106315989, LOC106329055, LOC106312528, LOC106316507, LOC106308615, LOC106330311, LOC106325893, LOC106322714, LOC106323976, LOC106339305, LOC106323093, LOC106336897, LOC106309532, LOC106331598, LOC106332613, LOC106301819,
LOC106301563, LOC106329228, LOC106321369, LOC106305549, LOC106309178, LOC106336299, LOC106302230, LOC106308534, LOC106342053, LOC106294307, LOC106314636, LOC106318042, LOC106325801, LOC106311481, LOC106332044, LOC106317359, LOC106333856, LOC106340494, LOC106309845, LOC106341877, LOC106327034, LOC106335302, LOC106308659, LOC106327801, LOC106344291,
LOC106300027, LOC106303306, LOC106300453, LOC106303652, LOC106341175, LOC106342055, LOC106325642, LOC106321327, LOC106334773, LOC106335216, LOC106318191, LOC106341452, LOC106335386, LOC106336104, LOC106335221, LOC106311100, LOC106317501, LOC106311548, LOC106336469, LOC106344786, LOC106297815, LOC106293052, LOC106323805, LOC106322894, LOC106324088,
LOC106315260, LOC106341924, LOC106314522, LOC106338562, LOC106303903, LOC106293313, LOC106312547, LOC106325961, LOC106305889, LOC106320484, LOC106308915, LOC106305633, LOC106327869, TRNAS-GGA, LOC106315837, LOC106327261, LOC106306675, LOC106338886, LOC106328359, LOC106297385, LOC106331595, LOC106292243, LOC106307258, LOC106321729, LOC106300696,
LOC106308161, LOC106326950, LOC106335425, LOC106321165, LOC106321183, LOC106341299, LOC106310050, LOC106308500, LOC106322130, LOC106298155, LOC106318575, LOC106300655, LOC106340617, LOC106336537, LOC106323738, LOC106326730, LOC106305236, LOC106331177, LOC106332068, LOC106297142, TRNAR-CCU, LOC106343486, LOC106308613, LOC106310305, LOC106305025,
LOC106333886, LOC106316725, LOC106334769, LOC106331197, LOC106340262, LOC106335288, LOC106294647, LOC106292653, LOC106300351, LOC106306197, LOC106340400, LOC106295861, LOC106337354, LOC106334381, LOC106343225, LOC106339492, LOC106323685, LOC106319122, LOC106316477, LOC106326431, LOC106330139, LOC106339622, LOC106323931, LOC106323812, LOC106292944,
LOC106294219, LOC106338008, LOC106340211, LOC106307992, LOC106305977, LOC106313299, LOC106295295, LOC106322672, LOC106326575, LOC106306504, LOC106317874, LOC106311504, LOC106342051, LOC106338591, LOC106303124, LOC106332031, LOC106337098, LOC106328234, LOC106311518, LOC106314707, LOC106327923, LOC106339783, LOC106308514, LOC106293097, LOC106313403,
LOC106298606, LOC106304402, LOC106313550, TRNAK-CUU, LOC106293071, LOC106298521, LOC106299843, LOC106335483, LOC106308667, LOC106322245, LOC106321459, LOC106302098, LOC106339771, LOC106332349, LOC106299524, LOC106330714, LOC106329177, TRNAA-AGC, LOC106308133, LOC106299351, LOC106303752, LOC106313277, LOC106322658, LOC106320914, LOC106292899,
LOC106334366, LOC106342826, LOC106328178, LOC106302974, LOC106307387, LOC106296994, LOC106309014, LOC106319786, LOC106305759, LOC106330915, LOC106338281, LOC106311846, LOC106303924, LOC106318264, LOC106319734, LOC106333146, LOC106293414, LOC106303779, LOC106310480, LOC106330353, LOC106324893, LOC106301857, LOC106338283, LOC106319155, LOC106327790,
LOC106330956, LOC106330494, LOC106328917, LOC106293998, LOC106315822, LOC106342165, LOC106342126, LOC106323176, LOC106341753, LOC106312638, LOC106342205, LOC106341201, LOC106300326, LOC106300155, LOC106304976, LOC106334833, LOC106292358, LOC106294120, LOC106316772, LOC106295672, LOC106338626, LOC106306753, LOC106331462, LOC106298363, LOC106342423,
LOC106306404, LOC106343179, LOC106333350, LOC106341745, LOC106322615, LOC106317924, LOC106333409, LOC106297809, LOC106313593, LOC106344856, LOC106310898, LOC106296999, LOC106330898, LOC106344887, LOC106341399, LOC106319265, LOC106300932, LOC106302412, LOC106327450, LOC106331547, LOC106337272, LOC106304542, LOC106294644, LOC106327832, LOC106327529,
LOC106301847, LOC106302088, LOC106343073, LOC106343886, LOC106310035, LOC106322736, LOC106294334, LOC106297890, LOC106332265, LOC106331770, LOC106337681, LOC106297500, LOC106306116, LOC106302219, LOC106340023, LOC106339890, LOC106296117, LOC106329677, LOC106314502, LOC106318383, LOC106337300, LOC106310586, LOC106344833, LOC106327294, LOC106328571,
LOC106326910, LOC106309120, LOC106321840, LOC106294742, LOC106331326, LOC106303440, LOC106304612, LOC106319137, LOC106296753, LOC106305915, LOC106343934, LOC106340166, LOC106335376, LOC106339023, LOC106310229, LOC106314606, LOC106322537, LOC106315833, LOC106305740, LOC106315730, LOC106336429, LOC106318934, LOC106330829, LOC106312368, LOC106315209,
LOC106303387, LOC106299229, LOC106296005, LOC106309701, LOC106338406, TRNAD-GUC, LOC106324435, LOC106294215, LOC106324704, LOC106315858, LOC106317446, LOC106312255, LOC106321235, LOC106300028, LOC106335932, LOC106340840, LOC106319182, LOC106332719, LOC106318987, LOC106318079, LOC106340145, LOC106304096, LOC106318686, LOC106321465, LOC106342336,
LOC106335404, LOC106316177, LOC106292484, LOC106318528, LOC106305887, LOC106293736, LOC106296616, LOC106306459, LOC106323819, LOC106303628, LOC106335645, LOC106326422, LOC106321252, LOC106343488, LOC106318298, LOC106328212, LOC106335579, LOC106312349, LOC106327472, LOC106336520, LOC106315307, LOC106335298, LOC106302664, LOC106341917, LOC106305119,
LOC106294136, LOC106340196, LOC106323456, TRNAM-CAU, LOC106307552, LOC106332701, LOC106298224, LOC106324978, LOC106328932, LOC106300735, LOC106309248, LOC106299342, LOC106301478, LOC106315620, LOC106296472, LOC106336654, LOC106292357, LOC106296196, LOC106292731, LOC106317459, LOC106323407, LOC106310548, LOC106296599, LOC106293641, LOC106332217,
LOC106327491, LOC106293252, LOC106293344, LOC106310368, LOC106337892, LOC106330721, LOC106308957, LOC106314835, LOC106336028, LOC106299029, LOC106307653, LOC106338183, LOC106343331, LOC106304345, LOC106304314, TRNAG-GCC, LOC106298866, LOC106336620, LOC106325418, LOC106310904, LOC106311711, LOC106331453, LOC106327383, LOC106312839, LOC106329975,
LOC106319983, LOC106320378, LOC106309047, LOC106327065, LOC106343595, LOC106344829, LOC106306750, LOC106295453, LOC106301720, LOC106320166, LOC106301769, LOC106326016, LOC106322753, LOC106295118, LOC106342310, LOC106328682, LOC106304943, LOC106330032, LOC106307483, LOC106327080, LOC106334330, LOC106320675, LOC106313983, LOC106322120, LOC106312584,
LOC106305710, LOC106342549, LOC106302345, LOC106314272, LOC106342981, LOC106343720, LOC106305823, LOC106302544, LOC106341286, LOC106324312, LOC106317837, LOC106299573, LOC106327965, LOC106339721, LOC106338049, LOC106332714, LOC106334798, LOC106296115, LOC106322851, LOC106321254, LOC106292173, LOC106295957, LOC106312289, LOC106330887, LOC106311297,
LOC106331686, LOC106292302, LOC106308823, LOC106321150, LOC106312788, LOC106316093, LOC106337842, LOC106325420, LOC106304328, LOC106320819, LOC106323500, LOC106327922, LOC106305403, LOC106302714, LOC106314471, LOC106331014, LOC106340650, LOC106297149, LOC106296237, LOC106331434, LOC106308322, LOC106338455, LOC106296849, LOC106296670, LOC106306252,
LOC106332379, LOC106296570, LOC106318703, LOC106294561, LOC106293803, LOC106327076, LOC106292423, LOC106319692, LOC106323758, LOC106308742, LOC106314748, LOC106330611, LOC106319696, LOC106321275, LOC106312040, LOC106327589, LOC106341083, LOC106315638, LOC106317093, LOC106293481, LOC106343599, LOC106316642, LOC106344202, LOC106292720, LOC106335938,
LOC106307941, LOC106327698, LOC106301846, LOC106324275, LOC106336040, LOC106319205, LOC106311832, LOC106329623, LOC106321739, LOC106299183, LOC106307592, LOC106342083, LOC106304282, LOC106327356, LOC106299112, LOC106300129, LOC106310323, LOC106329936, LOC106337339, LOC106333289, LOC106326737, LOC106330069, LOC106307321, LOC106300574, LOC106301839,
LOC106340167, LOC106344534, LOC106327354, LOC106339255, LOC106333189, LOC106309249, LOC106292863, LOC106334564, LOC106328401, LOC106308773, LOC106339164, LOC106334593, LOC106320975, LOC106318475, LOC106343434, LOC106292460, LOC106320722, LOC106310690, LOC106341398, LOC106338653, LOC106335804, LOC106324203, LOC106309598, LOC106335087, LOC106306379,
LOC106333575, LOC106303422, LOC106340360, LOC106296113, LOC106313531, LOC106330191, LOC106331545, LOC106296076, LOC106343917, LOC106341539, LOC106317801, LOC106323875, LOC106309072, LOC106300594, LOC106300010, LOC106323914, LOC106335497, LOC106292931, LOC106335577, LOC106296601, LOC106344864, LOC106295058, LOC106307804, LOC106295859, LOC106331568,
LOC106307333, LOC106294982, LOC106311948, LOC106301331, LOC106296321, LOC106304013, LOC106342534, LOC106293178, LOC106335395, LOC106300181, LOC106318573, LOC106326345, LOC106344413, LOC106338696, LOC106319394, LOC106293250, LOC106311588, LOC106294965, LOC106328179, LOC106311360, LOC106320617, LOC106311870, LOC106325692, LOC106307271, LOC106309744,
LOC106319688, LOC106315832, LOC106296603, LOC106301430, LOC106310101, LOC106321353, LOC106302833, LOC106332278, LOC106333589, LOC106314031, LOC106328098, LOC106306766, LOC106324588, LOC106337699, LOC106296061, LOC106340934, LOC106337408, LOC106319955, LOC106303549, LOC106328800, LOC106301623, LOC106318549, LOC106312199, LOC106301059, LOC106318863,
LOC106296511, LOC106313293, LOC106330290, LOC106336242, LOC106321444, LOC106320077, LOC106328745, LOC106343499, LOC106312376, LOC106301258, LOC106322534, LOC106307612, LOC106328939, LOC106330562, LOC106330689, LOC106320444, LOC106295928, LOC106319059, LOC106306374, LOC106301809, LOC106333197, LOC106331970, LOC106297256, LOC106340571, LOC106344714,
LOC106295526, LOC106317778, LOC106326846, LOC106301691, LOC106342959, LOC106294583, LOC106329575, LOC106327081, LOC106328881, LOC106308695, LOC106304309, LOC106339939, LOC106328166, LOC106333363, LOC106337301, LOC106297278, LOC106304747
